A KEGG organism pathway
Organism: Bacterioplanes sanyensis (Prokaryotes > Bacteria > other Gammaproteobacteria > Bacterioplanes)
Genes are placed on KEGG's reference pathway by orthology. The organism may not use every step.

## Genes
* CHH28_01990: hypothetical protein [K12340]
* CHH28_03195: secretion protein [K12340]
* gspD (CHH28_01270): type II secretion system protein GspD [K02453]
* CHH28_01275: hypothetical protein [K02452]
* gspF (CHH28_14490): type II secretion system protein GspF [K02455]
* gspG (CHH28_14495): type II secretion system protein GspG [K02456]
* CHH28_14500: hypothetical protein [K02457]
* gspI (CHH28_14505): type II secretion system protein GspI [K02458]
* gspJ (CHH28_14510): type II secretion system protein GspJ [K02459]
* CHH28_14515: hypothetical protein [K02460]
* CHH28_14520: hypothetical protein [K02461]
* CHH28_14525: hypothetical protein [K02462]
* CHH28_03155: type II secretion system protein E [K02454; EC 7.4.2.8]
* gspE (CHH28_14485): type II secretion system protein GspE [K02454; EC 7.4.2.8]
* secD (CHH28_12410): protein translocase subunit SecD [K03072]
* secF (CHH28_12415): protein translocase subunit SecF [K03074]
* secE (CHH28_05955): preprotein translocase subunit SecE [K03073]
* CHH28_00470: preprotein translocase subunit SecG [K03075]
* CHH28_06120: preprotein translocase subunit SecY [K03076]
* yajC (CHH28_12405): preprotein translocase subunit YajC [K03210]
* CHH28_04385: membrane protein insertase YidC [K03217]
* CHH28_00265: preprotein translocase subunit SecA [K03070; EC 7.4.2.8]
* CHH28_05220: signal recognition particle-docking protein FtsY [K03110]
* CHH28_19260: protein-export chaperone SecB [K03071]
* CHH28_10420: signal recognition particle protein [K03106; EC 3.6.5.4]
* CHH28_02495: twin-arginine translocase subunit TatA [K03116]
* tatB (CHH28_02500): twin-arginine translocase subunit TatB [K03117]
* tatC (CHH28_02505): twin-arginine translocase subunit TatC [K03118]
* CHH28_14580: hypothetical protein [K11903]
* CHH28_14615: hypothetical protein [K11891]
* CHH28_14610: hypothetical protein [K11892]

The pathway described above: Bacterial secretion system - Bacterioplanes sanyensis
KEGG pathway bsan03070
Class: Environmental Information Processing > Membrane transport

Gram-negative bacteria secrete a wide range of proteins whose functions include biogenesis of organelles, such as pilli and flagella, nutrient acquisition, virulence, and efflux of drugs and other toxins. Six distinct secretion systems have been shown to mediate protein export through the inner and outer membranes of Gram-negative bacteria. These pathways are highly conserved throughout the Gram-negative bacterial species. In Gram-positive bacteria, secreted proteins are commonly translocated across the single membrane by the Sec pathway or the two-arginine (Tat) pathway.
